Organism: Weeksella virosa DSM 16922, genome GCF_000189415.1 (Bacteroidota); 8 of 11 orthologous groups of one pathway present.

- Cdd, Cytidine deaminase (COG0295; EC 3.5.4.5): WEEVI_RS07660 (WP_013598580.1, 158 aa)
  (1) cytidine + H2O + H(+) = uridine + NH4(+). (2) 2'-deoxycytidine + H2O + H(+) = 2'-deoxyuridine + NH4(+)
- SsnA, Cytosine deaminase (COG0402; EC 3.5.4.1): WEEVI_RS10245 (WP_013599057.1, 325 aa)
  cytosine + H2O + H(+) = uracil + NH4(+)
- Upp, Uracil phosphoribosyltransferase (COG0035; EC 2.4.2.9): WEEVI_RS04595 (WP_013597997.1, 211 aa)
  UMP + diphosphate = 5-phospho-alpha-D-ribose 1-diphosphate + uracil
- Udk, Uridine kinase (COG0572; EC 2.7.1.48): WEEVI_RS09335 (WP_013598892.1, 208 aa)
  (1) uridine + ATP = UMP + ADP + H(+). (2) cytidine + ATP = CMP + ADP + H(+)
- NrdB, Ribonucleotide reductase beta subunit (COG0208; EC 1.17.4.1): WEEVI_RS00940 (WP_013597304.1, 323 aa), WEEVI_RS10380 (WP_013599084.1, 324 aa)
  a 2'-deoxyribonucleoside 5'-diphosphate + [thioredoxin]-disulfide + H2O = a ribonucleoside 5'-diphosphate + [thioredoxin]-dithiol
- NrdA, Ribonucleotide reductase alpha subunit (COG0209; EC 1.17.4.1): WEEVI_RS00945 (WP_013597305.1, 779 aa), WEEVI_RS10385 (WP_013599085.1, 562 aa)
  a 2'-deoxyribonucleoside 5'-diphosphate + [thioredoxin]-disulfide + H2O = a ribonucleoside 5'-diphosphate + [thioredoxin]-dithiol
- Tdk, Thymidine kinase (COG1435; EC 2.7.1.21): WEEVI_RS05150 (WP_013598099.1, 198 aa)
  thymidine + ATP = dTMP + ADP + H(+)
- Udp, Uridine phosphorylase (COG2820; EC 2.4.2.3): WEEVI_RS10115 (WP_013599031.1, 290 aa)
  uridine + phosphate = alpha-D-ribose 1-phosphate + uracil
Not found in this genome: PyrR (COG2065), DeoA (COG0213), URH1 (COG1957)

Pathway or system: Pyrimidine salvage.
